Methylamine degradation in Pedobacter lusitanus

Class: One-carbon metabolism. Proteins placed by automatic annotation (unreviewed entries).

Other members. Genes: TH53_12640 (A0A0D0GL30)
